EMBL GEMs Deinococcus marmoris DSM 12784: Glycine and Serine Metabolism
Organism: Deinococcus marmoris DSM 12784
11 reactions and 12 genes.
The model file names no subsystems; reactions are grouped by the subsystem or pathway that their identifiers have in BiGG, VMH, KEGG or MetaCyc, so a group may be only a fragment of its pathway.

1. Alanine glyoxylate aminotransferase  irreversible, EC 2.6.1.44
   L-Alanine + Glyoxylate ⇌ Glycine + Pyruvate  (cytosol)
   Genes: WP_029484017.1

2. Glycine hydroxymethyltransferase, reversible, EC 2.1.2.1
   L-Serine + 5,6,7,8-Tetrahydrofolate ⇌ Glycine + H2O + 5,10-Methylenetetrahydrofolate  (cytosol)
   Genes: WP_029484420.1

3. Glycine C-acetyltransferase, EC 2.3.1.37
   Acetyl-CoA + Glycine ⇌ L-2-Amino-3-oxobutanoate + Coenzyme A  (cytosol)
   Genes: WP_029482058.1

4. D-serine dehydrogenase
   Nicotinamide adenine dinucleotide phosphate + D-Serine ⇌ 2-Aminomalonate semialdehyde + H+ + Nicotinamide adenine dinucleotide phosphate - reduced  (cytosol)
   Genes: WP_029483496.1

5. L-serine dehydrogenase, EC 1.1.1.276
   Nicotinamide adenine dinucleotide phosphate + L-Serine ⇌ 2-Aminomalonate semialdehyde + H+ + Nicotinamide adenine dinucleotide phosphate - reduced  (cytosol)
   Genes: WP_029483250.1 or WP_029483496.1

6. Glycerate kinase, EC 2.7.1.31
   ATP + (R)-Glycerate → D-Glycerate 2-phosphate + ADP + H+  (cytosol)
   Genes: WP_029482967.1

7. Phosphoglycerate dehydrogenase, EC 1.1.1.95
   3-Phospho-D-glycerate + Nicotinamide adenine dinucleotide → 3-Phosphohydroxypyruvate + H+ + Nicotinamide adenine dinucleotide - reduced  (cytosol)
   Genes: WP_029484270.1

8. Phosphoserine transaminase, EC 2.6.1.52
   3-Phosphohydroxypyruvate + L-Glutamate → 2-Oxoglutarate + O-Phospho-L-serine  (cytosol)

9. Phosphoserine phosphatase (L-serine), EC 3.1.3.3
   H2O + O-Phospho-L-serine → Phosphate + L-Serine  (cytosol)

10. L-serine deaminase, EC 4.3.1.19
   L-Serine → Ammonium + Pyruvate  (cytosol)
   Genes: WP_029479672.1 or WP_029483684.1 or (WP_029481759.1 and WP_029481775.1)

11. L-threonine dehydrogenase, EC 1.1.1.103
   Nicotinamide adenine dinucleotide + L-Threonine → L-2-Amino-3-oxobutanoate + H+ + Nicotinamide adenine dinucleotide - reduced  (cytosol)
   Genes: WP_029480582.1